Organism: Capsicum annuum
Source: MapMan bin assignment (PLAZA 5.0)

Genes assigned to this bin (2):
- CAN.G321.46
- CAN.G479.25

MapMan bin: RNA processing > pre-mRNA splicing > spliceosome assembly and disassembly > RNA helicase activities > RNA helicase (Prp2)
Identifier: 16.2.7.1.5
Parent bin: RNA processing > pre-mRNA splicing > spliceosome assembly and disassembly > RNA helicase activities
